Protein glycosylation in Brevibacterium yomogidense

Class: Protein modification. Proteins placed by automatic annotation (unreviewed entries).

Other members. Genes: FM105_04540 (A0A1X6X7G5)
